A KEGG organism pathway
Organism: Hippoglossus stenolepis (Pacific halibut) (Eukaryotes > Animals > Fishes > other Teleostei)
Derived from the reference map by orthology, which does not show that the pathway is active here.

[Reaction sequence 1]
1) Propanoyl-CoA => (S)-Methylmalonyl-CoA. ATP + Propanoyl-CoA + HCO3- <=> ADP + Orthophosphate + (S)-Methylmalonyl-CoA (R01859, EC 6.4.1.3). Catalysed by propionyl-CoA carboxylase alpha subunit: pcca (118118771); propionyl-CoA carboxylase beta subunit: pccb (118116188).
2) (S)-Methylmalonyl-CoA => (R)-Methylmalonyl-CoA. (R)-Methylmalonyl-CoA <=> (S)-Methylmalonyl-CoA (R02765, EC 5.1.99.1). Catalysed by methylmalonyl-CoA/ethylmalonyl-CoA epimerase: mcee (118105392).
3) (R)-Methylmalonyl-CoA <=> Succinyl-CoA (R00833, EC 5.4.99.2). Catalysed by methylmalonyl-CoA mutase: mmut (118099723).

[Reaction sequence 2 (genes listed for only part of it)]
1) D-Ribulose 1,5-bisphosphate => 2-Phosphoglycolate + 3-Phospho-D-glycerate. Reaction R03140. No gene is listed for this step.
2) 2-Phosphoglycolate => Glycolate. 2-Phosphoglycolate + H2O <=> Glycolate + Orthophosphate (R01334, EC 3.1.3.18). Catalysed by phosphoglycolate phosphatase: pgp (118100424).
3) Glycolate + Oxygen <=> Glyoxylate + Hydrogen peroxide (R00475, EC 1.1.3.15). Catalysed by (S)-2-hydroxy-acid oxidase: hao2 (118120165), hao1 (118122823).
4) Hydrogen peroxide => Oxygen. 2 Hydrogen peroxide <=> Oxygen + 2 H2O (R00009, EC 1.11.1.6). Catalysed by catalase: cat (118109616).
5) From the product of step 3: Glyoxylate + L-Glutamate => 2-Oxoglutarate + Glycine. Glycine + 2-Oxoglutarate <=> Glyoxylate + L-Glutamate (R00372, EC 2.6.1.44). Catalysed by alanine-glyoxylate transaminase / (R)-3-amino-2-methylpropionate-pyruvate transaminase: agxt2 (118125655); alanine-glyoxylate transaminase / serine-glyoxylate transaminase / serine-pyruvate transaminase: agxtb (118117916), agxta (118120915).
- Alternative to step 5: Glyoxylate => Glycine. L-Alanine + Glyoxylate <=> Pyruvate + Glycine (R00369, EC 2.6.1.44). Catalysed by alanine-glyoxylate transaminase / (R)-3-amino-2-methylpropionate-pyruvate transaminase: agxt2; alanine-glyoxylate transaminase / serine-glyoxylate transaminase / serine-pyruvate transaminase: agxtb, agxta.
6) Glycine => L-Serine. 5,10-Methylenetetrahydrofolate + Glycine + H2O <=> Tetrahydrofolate + L-Serine (R00945, EC 2.1.2.1). Catalysed by glycine hydroxymethyltransferase: shmt2 (118104597), 118110375, shmt1 (118123512).
7) L-Serine + Glyoxylate <=> Hydroxypyruvate + Glycine (R00588, EC 2.6.1.45). Catalysed by alanine-glyoxylate transaminase / serine-glyoxylate transaminase / serine-pyruvate transaminase: agxtb, agxta.
8) Hydroxypyruvate => D-Glycerate. D-Glycerate + NAD+ <=> Hydroxypyruvate + NADH + H+ (R01388, EC 1.1.1.81). Catalysed by glyoxylate/hydroxypyruvate reductase: grhprb (118100636), grhpra (118112167). Alternatively: D-Glycerate + NADP+ <=> Hydroxypyruvate + NADPH + H+ (R01392, EC 1.1.1.79, 1.1.1.81). Catalysed by glyoxylate/hydroxypyruvate reductase: grhprb, grhpra.
9) D-Glycerate => 3-Phospho-D-glycerate. Reaction R01514. No gene is listed for this step.
10) From the product of step 7: Glycine => Ammonia. Glycine + Tetrahydrofolate + NAD+ <=> 5,10-Methylenetetrahydrofolate + Ammonia + CO2 + NADH + H+ (R01221, EC 1.4.1.27). Catalysed by glycine cleavage system P protein (glycine dehydrogenase): gldc (124852410); dihydrolipoyl dehydrogenase: dldh (118109657); glycine cleavage system T protein (aminomethyltransferase): amt (118111633); glycine cleavage system H protein: 118109505, gcshb (118114159).

[Reaction sequence 3 (genes listed for only part of it)]
1) Acetyl-CoA + Oxaloacetate <=> Citrate. Citrate + CoA <=> Acetyl-CoA + H2O + Oxaloacetate (R00351, EC 2.3.3.1). Catalysed by citrate synthase: cs (118110583).
2) Citrate <=> cis-Aconitate. Citrate <=> cis-Aconitate + H2O (R01325, EC 4.2.1.3). Catalysed by aconitate hydratase: aco2 (118100310), aco1 (118102196), 118123523.
3) cis-Aconitate <=> Isocitrate. Isocitrate <=> cis-Aconitate + H2O (R01900, EC 4.2.1.3). Catalysed by aconitate hydratase: aco2, aco1, 118123523.
4) Isocitrate => Glyoxylate. Reaction R00479. No gene is listed for this step.
5) Acetyl-CoA + Glyoxylate => (S)-Malate. Reaction R00472 or R00473 then R10612. No gene is listed for this step.
6) (S)-Malate <=> Oxaloacetate. (S)-Malate + NAD+ <=> Oxaloacetate + NADH + H+ (R00342, EC 1.1.1.37). Catalysed by malate dehydrogenase: 118099123, mdh1ab (118118942); malate dehydrogenase: mdh2 (118113563).

[Further reactions]
- Acetyl-CoA => Acetoacetyl-CoA. 2 Acetyl-CoA <=> CoA + Acetoacetyl-CoA (R00238, EC 2.3.1.9). Catalysed by acetyl-CoA C-acetyltransferase: acat2 (118099212), acat1 (118121996).
- (2S)-Ethylmalonyl-CoA <=> (2R)-Ethylmalonyl-CoA (R09979, EC 5.1.99.1). Catalysed by methylmalonyl-CoA/ethylmalonyl-CoA epimerase: mcee.
- Glycolate <=> Glyoxylate. Glycolate + NADP+ <=> Glyoxylate + NADPH + H+ (R00465, EC 1.1.1.79). Catalysed by glyoxylate/hydroxypyruvate reductase: grhprb, grhpra.
- L-Glutamate => L-Glutamine. ATP + L-Glutamate + Ammonia <=> ADP + Orthophosphate + L-Glutamine (R00253, EC 6.3.1.2). Catalysed by glutamine synthetase: 118100303, 118100309, glula (118118097), glulb (118121482), 118125760.
- Hydroxypyruvate <=> 2-Hydroxy-3-oxopropanoate (R01394, EC 5.3.1.22). Catalysed by hydroxypyruvate isomerase: hyi (124854670).
- D-Glycerate => 2-Phospho-D-glycerate. D-Glycerate + ATP <=> 2-Phospho-D-glycerate + ADP (R08572, EC 2.7.1.165). Catalysed by glycerate 2-kinase: glyctk (118105432).
- Acetate => Acetyl-CoA. ATP + Acetate + CoA <=> AMP + Diphosphate + Acetyl-CoA (R00235, EC 6.2.1.1). Catalysed by acetyl-CoA synthetase: 118099253, acss2 (118110877), acss2l (118118391), acss1 (118119269).
- 4-Hydroxy-2-oxoglutarate <=> Pyruvate + Glyoxylate (R00470, EC 4.1.3.16). Catalysed by 4-hydroxy-2-oxoglutarate aldolase: hoga1 (118099088).
- N-Formylderivatives => Formate. L-Formylkynurenine + H2O <=> Formate + L-Kynurenine (R01959, EC 3.5.1.9). Catalysed by arylformamidase: afmid (118119867).

This pathway is Glyoxylate and dicarboxylate metabolism - Hippoglossus stenolepis (Pacific halibut).
KEGG pathway hsp00630
Class: Metabolism > Carbohydrate metabolism

[Modules complete in this genome]
- Propanoyl-CoA metabolism, propanoyl-CoA => succinyl-CoA (M00741)
- Glycine cleavage system (M00621)
